MapMan bin: RNA processing > RNA modification > acetylation > tRNA/rRNA cytidine acetyltransferase
Species: Eragrostis curvula
Database: MapMan bin assignment (PLAZA 5.0)
Identifier: 16.5.9.1
Parent bin: RNA processing > RNA modification > acetylation

Genes assigned to this bin (1):
- EJB05_18400
